Folate biosynthesis in Aerococcus urinae (strain ACS-120-V-Col10a)
Subsystem of Path2Models BMID000000141559, a genome-scale metabolic model of Aerococcus urinae (strain ACS-120-V-Col10a). It holds 11 reactions and 7 genes.
The model assigns no subsystems; reactions are grouped by the KEGG pathway of their KEGG reaction, so a group may be only a fragment of its pathway. Arrows are two-way because the pipeline did not curate directions.

reaction | equation | compartment | EC | gene rule | PMID
MNXR14999_i: dihydrofolate:NAD+ oxidoreductase | H(+) + NADH(2-) + folate <-> dihydrofolate(2-) + NAD(+) | intracellular | 1.5.1.3 | HMPREF9243_1113 | -
MNXR14705_i: 5,6,7,8-tetrahydrofolate:NAD+ oxidoreductase | H(+) + NADH(2-) + dihydrofolate(2-) <-> (6S)-5,6,7,8-tetrahydrofolate + NAD(+) | intracellular | 1.5.1.3 | HMPREF9243_1113 | -
MNXR14706_i: 5,6,7,8-tetrahydrofolate:NAD+ oxidoreductase | 2 H(+) + 2 NADH(2-) + folate <-> (6S)-5,6,7,8-tetrahydrofolate + 2 NAD(+) | intracellular | 1.5.1.3 | HMPREF9243_1113 | -
MNXR1561_i: 5,6,7,8-tetrahydrofolate:NADP+ oxidoreductase | H(+) + dihydrofolate(2-) + NADPH <-> NADP(+) + (6S)-5,6,7,8-tetrahydrofolate | intracellular | 1.5.1.3 | HMPREF9243_1113 or MetaCyc_GI3R_832_MONOMER or MetaCyc_GI3R_1102_MONOMER | -
MNXR2269_i: dihydrofolate:NADP+ oxidoreductase | H(+) + NADPH + folate <-> dihydrofolate(2-) + NADP(+) | intracellular | 1.5.1.3 | HMPREF9243_1113 | -
MNXR32670_i: 7,8-dihydropteroate:L-glutamate ligase (ADP-forming) | H(+) + dihydrofolate(2-) + ADP + phosphate <-> ATP + L-glutamate + 7,8-dihydropteroate | intracellular | 6.3.2.12, 6.3.2.17 | HMPREF9243_0662 or MetaCyc_GI3R_659_MONOMER | -
MNXR36005_i: Tetrahydrofolyl-[Glu](n):L-glutamate gamma-ligase (ADP-forming) | Tetrahydrofolyl-[Glu](n) + ATP + L-glutamate <-> Tetrahydrofolyl-[Glu](n) + ADP + phosphate | intracellular | 6.3.2.17 | HMPREF9243_0662 | -
MNXR55940_i: Tetrahydrofolate:L-glutamate gamma-ligase (ADP-forming) | ATP + (6S)-5,6,7,8-tetrahydrofolate + L-glutamate <-> a tetrahydrofolate-glutamate + ADP + phosphate | intracellular | 6.3.2.17 | HMPREF9243_0662 | -
MNXR14707_i: 5,6,7,8-tetrahydrofolate:NADP+ oxidoreductase | 2 H(+) + 2 NADPH + folate <-> 2 NADP(+) + (6S)-5,6,7,8-tetrahydrofolate | intracellular | 1.5.1.3 | HMPREF9243_1113 | -
MNXR8748_i: 7-aminomethyl-7-carbaguanine:NADP+ oxidoreductase | 3 H(+) + 7-cyano-7-deazaguanine + 2 NADPH <-> 7-ammoniomethyl-7-deazaguanine + 2 NADP(+) | intracellular | 1.7.1.13 | - | -
MNXR55638_i: ATP:2-amino-4-hydroxy-6-hydroxymethyl-7,8-dihydropteridine 6'-pyrophosphotransferase | H(+) + 2-Amino-4-hydroxy-6-hydroxymethyl-7,8-dihydropteridine diphosphate + AMP <-> ATP + 2-amino-6-(hydroxymethyl)-7,8-dihydropteridin-4-ol | intracellular | 2.7.6.3 | HMPREF9243_1089 or MetaCyc_GI3R_1078_MONOMER | -

Genes: HMPREF9243_1113, MetaCyc_GI3R_832_MONOMER, MetaCyc_GI3R_1102_MONOMER, HMPREF9243_0662, MetaCyc_GI3R_659_MONOMER, HMPREF9243_1089, MetaCyc_GI3R_1078_MONOMER